A KEGG organism pathway
Organism: Candidatus Velamenicoccus archaeovorus (Prokaryotes > Bacteria > Omnitrophota > Velamenicoccus)
Derived from the reference map by orthology, which does not show that the pathway is active here.
Only part of this genome's gene assignments is listed here.

Reaction sequence 1 (genes listed for only part of it)
Step 1: Acetyl-CoA <=> Malonyl-CoA. ATP + Acetyl-CoA + HCO3- <=> ADP + Orthophosphate + Malonyl-CoA (R00742, EC 6.4.1.2). Catalysed by acetyl-CoA carboxylase, biotin carboxylase subunit: BU251_03800; acetyl-CoA carboxylase carboxyl transferase subunit alpha: BU251_07950; acetyl-CoA carboxylase carboxyl transferase subunit beta: BU251_02955; acetyl-CoA carboxylase biotin carboxyl carrier protein: BU251_03805.
Step 2: Malonyl-CoA => Malonyl-[acyl-carrier protein]. Malonyl-CoA + Acyl-carrier protein <=> CoA + Malonyl-[acyl-carrier protein] (R01626, EC 2.3.1.39). Catalysed by [acyl-carrier-protein] S-malonyltransferase: BU251_05410.
Step 3: From the substrate of step 1: Acetyl-CoA => Acetyl-[acyl-carrier protein]. Reaction R01624.
Step 4: Acetyl-[acyl-carrier protein] + Malonyl-[acyl-carrier protein] => Acetoacetyl-[acp]. Acetyl-[acyl-carrier protein] + Malonyl-[acyl-carrier protein] <=> Acetoacetyl-[acp] + CO2 + Acyl-carrier protein (R04355, EC 2.3.1.179). Catalysed by 3-oxoacyl-[acyl-carrier-protein] synthase II: BU251_03285, BU251_03305, BU251_05395, BU251_07880.
Alternative to steps 3-4: Acetyl-CoA + Malonyl-[acyl-carrier protein] => Acetoacetyl-[acp]. Acetyl-CoA + Malonyl-[acyl-carrier protein] <=> Acetoacetyl-[acp] + CoA + CO2 (R10707, EC 2.3.1.180). Catalysed by 3-oxoacyl-[acyl-carrier-protein] synthase III: BU251_05415.

Further reactions
Acetoacetyl-[acp] <=> (3R)-3-Hydroxybutanoyl-[acyl-carrier protein]. (3R)-3-Hydroxybutanoyl-[acyl-carrier protein] + NADP+ <=> Acetoacetyl-[acp] + NADPH + H+ (R04533, EC 1.1.1.100). Catalysed by 3-oxoacyl-[acyl-carrier protein] reductase: BU251_03290, BU251_05405.
(3R)-3-Hydroxybutanoyl-[acyl-carrier protein] <=> But-2-enoyl-[acyl-carrier protein]. (3R)-3-Hydroxybutanoyl-[acyl-carrier protein] <=> But-2-enoyl-[acyl-carrier protein] + H2O (R04428, EC 4.2.1.59). Catalysed by 3-hydroxyacyl-[acyl-carrier-protein] dehydratase: BU251_03300; UDP-3-O-[3-hydroxymyristoyl] N-acetylglucosamine deacetylase / 3-hydroxyacyl-[acyl-carrier-protein] dehydratase: BU251_00680.
Butyryl-[acp] + Malonyl-[acyl-carrier protein] => 3-Oxohexanoyl-[acp]. Butyryl-[acp] + Malonyl-[acyl-carrier protein] <=> 3-Oxohexanoyl-[acp] + CO2 + Acyl-carrier protein (R04952, EC 2.3.1.179). Catalysed by 3-oxoacyl-[acyl-carrier-protein] synthase II: BU251_03285, BU251_03305, BU251_05395, BU251_07880.
3-Oxohexanoyl-[acp] <=> (3R)-3-Hydroxyhexanoyl-[acyl-carrier protein]. (3R)-3-Hydroxyhexanoyl-[acyl-carrier protein] + NADP+ <=> 3-Oxohexanoyl-[acp] + NADPH + H+ (R04953, EC 1.1.1.100). Catalysed by 3-oxoacyl-[acyl-carrier protein] reductase: BU251_03290, BU251_05405.
(3R)-3-Hydroxyhexanoyl-[acyl-carrier protein] <=> trans-Hex-2-enoyl-[acp]. (3R)-3-Hydroxyhexanoyl-[acyl-carrier protein] <=> trans-Hex-2-enoyl-[acp] + H2O (R04954, EC 4.2.1.59). Catalysed by 3-hydroxyacyl-[acyl-carrier-protein] dehydratase: BU251_03300; UDP-3-O-[3-hydroxymyristoyl] N-acetylglucosamine deacetylase / 3-hydroxyacyl-[acyl-carrier-protein] dehydratase: BU251_00680.
Hexanoyl-[acp] + Malonyl-[acyl-carrier protein] => 3-Oxooctanoyl-[acp]. Hexanoyl-[acp] + Malonyl-[acyl-carrier protein] <=> 3-Oxooctanoyl-[acp] + CO2 + Acyl-carrier protein (R04957, EC 2.3.1.179). Catalysed by 3-oxoacyl-[acyl-carrier-protein] synthase II: BU251_03285, BU251_03305, BU251_05395, BU251_07880.
3-Oxooctanoyl-[acp] <=> (3R)-3-Hydroxyoctanoyl-[acyl-carrier protein]. (3R)-3-Hydroxyoctanoyl-[acyl-carrier protein] + NADP+ <=> 3-Oxooctanoyl-[acp] + NADPH + H+ (R04536, EC 1.1.1.100). Catalysed by 3-oxoacyl-[acyl-carrier protein] reductase: BU251_03290, BU251_05405.
(3R)-3-Hydroxyoctanoyl-[acyl-carrier protein] <=> trans-Oct-2-enoyl-[acp]. (3R)-3-Hydroxyoctanoyl-[acyl-carrier protein] <=> trans-Oct-2-enoyl-[acp] + H2O (R04537, EC 4.2.1.59). Catalysed by 3-hydroxyacyl-[acyl-carrier-protein] dehydratase: BU251_03300; UDP-3-O-[3-hydroxymyristoyl] N-acetylglucosamine deacetylase / 3-hydroxyacyl-[acyl-carrier-protein] dehydratase: BU251_00680.
Octanoyl-[acp] + Malonyl-[acyl-carrier protein] => 3-Oxodecanoyl-[acp]. Octanoyl-[acp] + Malonyl-[acyl-carrier protein] <=> 3-Oxodecanoyl-[acp] + CO2 + Acyl-carrier protein (R04960, EC 2.3.1.179). Catalysed by 3-oxoacyl-[acyl-carrier-protein] synthase II: BU251_03285, BU251_03305, BU251_05395, BU251_07880.
3-Oxodecanoyl-[acp] <=> (3R)-3-Hydroxydecanoyl-[acyl-carrier protein]. (3R)-3-Hydroxydecanoyl-[acyl-carrier protein] + NADP+ <=> 3-Oxodecanoyl-[acp] + NADPH (R04534, EC 1.1.1.100). Catalysed by 3-oxoacyl-[acyl-carrier protein] reductase: BU251_03290, BU251_05405.
(3R)-3-Hydroxydecanoyl-[acyl-carrier protein] <=> trans-Dec-2-enoyl-[acp]. (3R)-3-Hydroxydecanoyl-[acyl-carrier protein] <=> trans-Dec-2-enoyl-[acp] + H2O (R04535, EC 4.2.1.59). Catalysed by 3-hydroxyacyl-[acyl-carrier-protein] dehydratase: BU251_03300; UDP-3-O-[3-hydroxymyristoyl] N-acetylglucosamine deacetylase / 3-hydroxyacyl-[acyl-carrier-protein] dehydratase: BU251_00680.
Decanoyl-[acp] + Malonyl-[acyl-carrier protein] => 3-Oxododecanoyl-[acp]. Decanoyl-[acp] + Malonyl-[acyl-carrier protein] <=> 3-Oxododecanoyl-[acp] + CO2 + Acyl-carrier protein (R04963, EC 2.3.1.179). Catalysed by 3-oxoacyl-[acyl-carrier-protein] synthase II: BU251_03285, BU251_03305, BU251_05395, BU251_07880.
3-Oxododecanoyl-[acp] <=> (3R)-3-Hydroxydodecanoyl-[acyl-carrier protein]. (3R)-3-Hydroxydodecanoyl-[acyl-carrier protein] + NADP+ <=> 3-Oxododecanoyl-[acp] + NADPH + H+ (R04964, EC 1.1.1.100). Catalysed by 3-oxoacyl-[acyl-carrier protein] reductase: BU251_03290, BU251_05405.
(3R)-3-Hydroxydodecanoyl-[acyl-carrier protein] <=> trans-Dodec-2-enoyl-[acp]. (3R)-3-Hydroxydodecanoyl-[acyl-carrier protein] <=> trans-Dodec-2-enoyl-[acp] + H2O (R04965, EC 4.2.1.59). Catalysed by 3-hydroxyacyl-[acyl-carrier-protein] dehydratase: BU251_03300; UDP-3-O-[3-hydroxymyristoyl] N-acetylglucosamine deacetylase / 3-hydroxyacyl-[acyl-carrier-protein] dehydratase: BU251_00680.
Dodecanoyl-[acyl-carrier protein] + Malonyl-[acyl-carrier protein] => 3-Oxotetradecanoyl-[acp]. Dodecanoyl-[acyl-carrier protein] + Malonyl-[acyl-carrier protein] <=> 3-Oxotetradecanoyl-[acp] + CO2 + Acyl-carrier protein (R04726, EC 2.3.1.179). Catalysed by 3-oxoacyl-[acyl-carrier-protein] synthase II: BU251_03285, BU251_03305, BU251_05395, BU251_07880.
3-Oxotetradecanoyl-[acp] <=> (3R)-3-Hydroxytetradecanoyl-[acyl-carrier protein]. (3R)-3-Hydroxytetradecanoyl-[acyl-carrier protein] + NADP+ <=> 3-Oxotetradecanoyl-[acp] + NADPH + H+ (R04566, EC 1.1.1.100). Catalysed by 3-oxoacyl-[acyl-carrier protein] reductase: BU251_03290, BU251_05405.
(3R)-3-Hydroxytetradecanoyl-[acyl-carrier protein] <=> trans-Tetradec-2-enoyl-[acp]. (3R)-3-Hydroxytetradecanoyl-[acyl-carrier protein] <=> trans-Tetradec-2-enoyl-[acp] + H2O (R04568, EC 4.2.1.59). Catalysed by 3-hydroxyacyl-[acyl-carrier-protein] dehydratase: BU251_03300; UDP-3-O-[3-hydroxymyristoyl] N-acetylglucosamine deacetylase / 3-hydroxyacyl-[acyl-carrier-protein] dehydratase: BU251_00680.
Tetradecanoyl-[acp] + Malonyl-[acyl-carrier protein] => 3-Oxohexadecanoyl-[acp]. Tetradecanoyl-[acp] + Malonyl-[acyl-carrier protein] <=> 3-Oxohexadecanoyl-[acp] + CO2 + Acyl-carrier protein (R04968, EC 2.3.1.179). Catalysed by 3-oxoacyl-[acyl-carrier-protein] synthase II: BU251_03285, BU251_03305, BU251_05395, BU251_07880.
3-Oxohexadecanoyl-[acp] <=> (3R)-3-Hydroxypalmitoyl-[acyl-carrier protein]. (3R)-3-Hydroxypalmitoyl-[acyl-carrier protein] + NADP+ <=> 3-Oxohexadecanoyl-[acp] + NADPH + H+ (R04543, EC 1.1.1.100). Catalysed by 3-oxoacyl-[acyl-carrier protein] reductase: BU251_03290, BU251_05405.
(3R)-3-Hydroxypalmitoyl-[acyl-carrier protein] <=> trans-Hexadec-2-enoyl-[acp]. (3R)-3-Hydroxypalmitoyl-[acyl-carrier protein] <=> trans-Hexadec-2-enoyl-[acp] + H2O (R04544, EC 4.2.1.59). Catalysed by 3-hydroxyacyl-[acyl-carrier-protein] dehydratase: BU251_03300; UDP-3-O-[3-hydroxymyristoyl] N-acetylglucosamine deacetylase / 3-hydroxyacyl-[acyl-carrier-protein] dehydratase: BU251_00680.
Hexadecanoic acid => Palmitoyl-CoA. ATP + Hexadecanoic acid + CoA <=> AMP + Palmitoyl-CoA + Diphosphate (R01280, EC 6.2.1.3). Catalysed by long-chain-fatty-acid---CoA ligase: BU251_03635, BU251_07940.
Acyl-[acyl-carrier protein] + Malonyl-[acyl-carrier protein] => 3-Oxoacyl-[acyl-carrier protein]. Acyl-[acyl-carrier protein] + Malonyl-[acyl-carrier protein] <=> 3-Oxoacyl-[acyl-carrier protein] + CO2 + Acyl-carrier protein (R02768, EC 2.3.1.179). Catalysed by 3-oxoacyl-[acyl-carrier-protein] synthase II: BU251_03285, BU251_03305, BU251_05395, BU251_07880.
3-Oxoacyl-[acyl-carrier protein] <=> (3R)-3-Hydroxyacyl-[acyl-carrier protein]. (3R)-3-Hydroxyacyl-[acyl-carrier protein] + NADP+ <=> 3-Oxoacyl-[acyl-carrier protein] + NADPH + H+ (R02767, EC 1.1.1.100). Catalysed by 3-oxoacyl-[acyl-carrier protein] reductase: BU251_03290, BU251_05405.
(3R)-3-Hydroxyacyl-[acyl-carrier protein] <=> trans-2,3-Dehydroacyl-[acyl-carrier protein]. (3R)-3-Hydroxyacyl-[acyl-carrier protein] <=> trans-2,3-Dehydroacyl-[acyl-carrier protein] + H2O (R10208, EC 4.2.1.59). Catalysed by 3-hydroxyacyl-[acyl-carrier-protein] dehydratase: BU251_03300; UDP-3-O-[3-hydroxymyristoyl] N-acetylglucosamine deacetylase / 3-hydroxyacyl-[acyl-carrier-protein] dehydratase: BU251_00680.
Hexadecanoyl-[acp] + Malonyl-[acyl-carrier protein] => 3-Oxostearoyl-[acp]. Hexadecanoyl-[acp] + Malonyl-[acyl-carrier protein] <=> 3-Oxostearoyl-[acp] + Acyl-carrier protein + CO2 (R07762, EC 2.3.1.179). Catalysed by 3-oxoacyl-[acyl-carrier-protein] synthase II: BU251_03285, BU251_03305, BU251_05395, BU251_07880.
3-Oxostearoyl-[acp] <=> (3R)-3-Hydroxyoctadecanoyl-[acyl-carrier protein]. 3-Oxostearoyl-[acp] + NADPH + H+ <=> (3R)-3-Hydroxyoctadecanoyl-[acyl-carrier protein] + NADP+ (R07763, EC 1.1.1.100). Catalysed by 3-oxoacyl-[acyl-carrier protein] reductase: BU251_03290, BU251_05405.
(3R)-3-Hydroxyoctadecanoyl-[acyl-carrier protein] <=> (2E)-Octadecenoyl-[acp]. (3R)-3-Hydroxyoctadecanoyl-[acyl-carrier protein] <=> (2E)-Octadecenoyl-[acp] + H2O (R07764, EC 2.3.1.-, 4.2.1.-). Catalysed by 3-hydroxyacyl-[acyl-carrier-protein] dehydratase: BU251_03300.
Long-chain fatty acid => Long-chain acyl-CoA. ATP + Long-chain fatty acid + CoA <=> AMP + Diphosphate + Long-chain acyl-CoA (R00390, EC 6.2.1.3). Catalysed by long-chain-fatty-acid---CoA ligase: BU251_03635, BU251_07940.

Name of this pathway: Fatty acid biosynthesis - Candidatus Velamenicoccus archaeovorus
KEGG pathway vai00061
Class: Metabolism > Lipid metabolism

Modules complete in this genome
beta-Oxidation, acyl-CoA synthesis (M00086)
Fatty acid biosynthesis, initiation (M00082)
